Ascorbate and aldarate metabolism - Desulfosarcina ovata subsp. sediminis
KEGG pathway dov00053
Organism: Desulfosarcina ovata subsp. sediminis (Prokaryotes > Bacteria > Thermodesulfobacteriota > Desulfosarcina)
Projected from a reference pathway through KEGG orthologs, so not all of it need apply to this organism.
Class: Metabolism > Carbohydrate metabolism

UDP-GlcA/GalA biosynthesis, UDP-Glc => UDP-GlcA => UDP-GalA (module M00999, complete in this genome)
(1) UDP-glucose => UDP-glucuronate. UDP-glucose + H2O + 2 NAD+ <=> UDP-glucuronate + 2 NADH + 2 H+ (R00286, EC 1.1.1.22). Catalysed by UDPglucose 6-dehydrogenase: ugd (DSCO28_19160).
(2) UDP-glucuronate <=> UDP-D-galacturonate (R01385, EC 5.1.3.6). Catalysed by UDP-glucuronate 4-epimerase: uge (DSCO28_19210).

Further reactions
  L-Ribulose 5-phosphate <=> D-Xylulose 5-phosphate (R05850, EC 5.1.3.4). Catalysed by L-ribulose-5-phosphate 4-epimerase: DSCO28_69310.
  D-Glucuronolactone <=> D-Glucarate. D-Glucuronolactone + NAD+ + 2 H2O <=> D-Glucarate + NADH + H+ (R02957, EC 1.2.1.3). Catalysed by aldehyde dehydrogenase (NAD+): DSCO28_43750.
  2,5-Dioxopentanoate <=> 2-Oxoglutarate. 2,5-Dioxopentanoate + NADP+ + H2O <=> 2-Oxoglutarate + NADPH + H+ (R00264, EC 1.2.1.3). Catalysed by aldehyde dehydrogenase (NAD+): DSCO28_43750.

Modules complete in this genome
  UDP-GlcA/GalA biosynthesis, UDP-Glc => UDP-GlcA => UDP-GalA (M00999)
